Pathway: One carbon pool by folate - Taurinivorans muris
KEGG pathway tmur00670
Organism: Taurinivorans muris (Prokaryotes > Bacteria > Thermodesulfobacteriota > Taurinivorans)
Derived from the reference map by orthology, which does not show that the pathway is active here.
Class: Metabolism > Metabolism of cofactors and vitamins

C1-unit interconversion, prokaryotes (module M00140, complete in this genome)
Step 1: Tetrahydrofolate <=> 5,10-Methylenetetrahydrofolate. 5,10-Methylenetetrahydrofolate + Glycine + H2O <=> Tetrahydrofolate + L-Serine (R00945, EC 2.1.2.1). Catalysed by glycine hydroxymethyltransferase: JBF11_02815.
Step 2: 5,10-Methylenetetrahydrofolate <=> 5,10-Methenyltetrahydrofolate. 5,10-Methylenetetrahydrofolate + NADP+ <=> 5,10-Methenyltetrahydrofolate + NADPH (R01220, EC 1.5.1.5). Catalysed by methylenetetrahydrofolate dehydrogenase (NADP+) / methenyltetrahydrofolate cyclohydrolase: folD (JBF11_07675).
Step 3: 5,10-Methenyltetrahydrofolate <=> 10-Formyltetrahydrofolate. 5,10-Methenyltetrahydrofolate + H2O <=> 10-Formyltetrahydrofolate + H+ (R01655, EC 3.5.4.9). Catalysed by methylenetetrahydrofolate dehydrogenase (NADP+) / methenyltetrahydrofolate cyclohydrolase: folD.
Step 4: 10-Formyltetrahydrofolate <=> Tetrahydrofolate. Tetrahydrofolate + Formate + ATP <=> ADP + Orthophosphate + 10-Formyltetrahydrofolate (R00943, EC 6.3.4.3). Catalysed by formate--tetrahydrofolate ligase: JBF11_03810.

Further reactions
* 5-Methyltetrahydrofolate <=> Tetrahydrofolate. 5-Methyltetrahydrofolate + L-Homocysteine <=> Tetrahydrofolate + L-Methionine (R00946, EC 2.1.1.13). Catalysed by 5-methyltetrahydrofolate--homocysteine methyltransferase: JBF11_01990.
* Tetrahydrofolate <=> 5,10-Methylenetetrahydrofolate. [Protein]-S8-aminomethyldihydrolipoyllysine + Tetrahydrofolate <=> Dihydrolipoylprotein + 5,10-Methylenetetrahydrofolate + Ammonia (R04125, EC 2.1.2.10). Catalysed by glycine cleavage system T protein (aminomethyltransferase): gcvT (JBF11_01015).
* 5,10-Methylenetetrahydrofolate <=> Tetrahydrofolate. 5,10-Methylenetetrahydrofolate + dUMP + NADPH + H+ <=> Tetrahydrofolate + dTMP + NADP+ (R06613, EC 2.1.1.148). Catalysed by thymidylate synthase (FAD): JBF11_07845.
* 5,10-Methylenetetrahydrofolate => 5-Methyltetrahydrofolate. 5-Methyltetrahydrofolate + NAD+ <=> 5,10-Methylenetetrahydrofolate + NADH + H+ (R07168, EC 1.5.1.54). Catalysed by methylenetetrahydrofolate reductase (NADH): JBF11_08670.
* 5,10-Methenyltetrahydrofolate => Folinic acid. Folinic acid <=> 5,10-Methenyltetrahydrofolate + H2O (R02300, EC 2.1.2.10). Catalysed by glycine cleavage system T protein (aminomethyltransferase): gcvT.
* Folinic acid => 5,10-Methenyltetrahydrofolate. ATP + Folinic acid + H+ <=> ADP + Orthophosphate + 5,10-Methenyltetrahydrofolate (R02301, EC 6.3.3.2). Catalysed by 5-formyltetrahydrofolate cyclo-ligase: JBF11_00795.
* 5,10-Methenyltetrahydrofolate => Tetrahydrofolate. 5'-Phosphoribosylglycinamide + 5,10-Methenyltetrahydrofolate + H2O <=> 5'-Phosphoribosyl-N-formylglycinamide + Tetrahydrofolate (R04326, EC 2.1.2.2). Catalysed by phosphoribosylglycinamide formyltransferase 1: JBF11_00390.
* 10-Formyltetrahydrofolate => Tetrahydrofolate. L-Methionyl-tRNA + 10-Formyltetrahydrofolate <=> Tetrahydrofolate + N-Formylmethionyl-tRNA (R03940, EC 2.1.2.9). Catalysed by methionyl-tRNA formyltransferase: JBF11_07210.
* 10-Formyltetrahydrofolate <=> Tetrahydrofolate. 10-Formyltetrahydrofolate + 5'-Phosphoribosylglycinamide <=> Tetrahydrofolate + 5'-Phosphoribosyl-N-formylglycinamide (R04325, EC 2.1.2.2). Catalysed by phosphoribosylglycinamide formyltransferase 1: JBF11_00390.
* 10-Formyltetrahydrofolate <=> Tetrahydrofolate. 10-Formyltetrahydrofolate + 1-(5'-Phosphoribosyl)-5-amino-4-imidazolecarboxamide <=> Tetrahydrofolate + 1-(5'-Phosphoribosyl)-5-formamido-4-imidazolecarboxamide (R04560, EC 2.1.2.3). Catalysed by phosphoribosylaminoimidazolecarboxamide formyltransferase / IMP cyclohydrolase: JBF11_08680.

Modules complete in this genome
* C1-unit interconversion, prokaryotes (M00140)
* Glycine cleavage system (M00621)
